One subsystem of 110505.10 (emmamglass/ProbioticsAndWomensHealth), a genome-scale metabolic model of Mycobacterium heckeshornense: 6 reactions and 27 genes.
The model file names no subsystems; reactions are grouped by the subsystem or pathway that their identifiers have in BiGG, VMH, KEGG or MetaCyc, so a group may be only a fragment of its pathway.
The model names genes by KEGG entries, such as mxe:MYXE_37550. These are probably homologs, not this organism's own genes.

- 2,5-Dioxopentanoate + H2O + NADP <=> NADPH + 2-Oxoglutarate + 2 H+ in the cytosol. 2,5-dioxopentanoate:NADP+ 5-oxidoreductase (EC 1.2.1.26, 1.2.1.3), encoded by mxe:MYXE_37550 or mthn:4412656_03233 or mxe:MYXE_47590 or mnv:MNVI_29360 or mxe:MYXE_46410 or myv:G155_01255 or mxe:MYXE_11100 or mxe:MYXE_48100 or bxe:Bxe_A0172 or mdu:MDUV_19190 or mxe:MYXE_17470 or pecq:AD017_11970 or mxe:MYXE_09000 or mxe:MYXE_08380 or mdu:MDUV_09510 or mthn:4412656_01271 or mxe:MYXE_06920.
- UTP + Glucose-1-phosphate <=> PPi + UDP-glucose in the cytosol. GALU (EC 2.7.7.9), encoded by dao:Desac_2149 or mxe:MYXE_12810.
- 2-keto-3-deoxygluconate + NAD <=> 2,5-Diketo-3-deoxy-D-gluconate + NADH + H+ in the cytosol. 2-Dehydro-3-deoxy-D-gluconate:NAD+ 5-oxidoreductase (EC 1.1.1.125, 1.1.1.127), encoded by pdx:Psed_2584 or fre:Franean1_7096 or noy:EXE57_04805 or dew:DGWBC_1246 or now:GBF35_26585.
- 2-Dehydro-3-deoxy-D-xylonate <=> Pyruvate + Glycolaldehyde in the cytosol. 2-Dehydro-3-Deoxy-D-Pentonate Glycolaldehyde-Lyase (Pyruvate-Forming) (EC 4.1.2.28), encoded by chy:CHY_1320.
- Xylitol + NAD <=> NADH + H+ + D-Lyxulose in the cytosol. 2,3-cis-polyol(DPN) dehydrogenase (C3-5) (EC 1.1.1.9), encoded by bcoh:BC6307_19015.
- D-Lyxulose + ATP <=> D-Xylulose5-phosphate + ADP + H+ in the cytosol. Xylulokinase (EC 2.7.1.17), encoded by mxe:MYXE_39460.

Subsystem: Pentose and glucuronate interconversions